A KEGG organism pathway
Organism: Microbacterium aurum (Prokaryotes > Bacteria > Actinomycetota > Microbacterium)
Derived from the reference map by orthology, which does not show that the pathway is active here.

Reaction sequence 1 (genes listed for only part of it)
Step 1: GTP => Formamidopyrimidine nucleoside triphosphate. GTP + H2O <=> Formamidopyrimidine nucleoside triphosphate (R00428, EC 3.5.4.16). Catalysed by GTP cyclohydrolase IA: BOH66_15190.
Step 2: Formamidopyrimidine nucleoside triphosphate => 2,5-Diaminopyrimidine nucleoside triphosphate. Formamidopyrimidine nucleoside triphosphate + H2O <=> 2,5-Diaminopyrimidine nucleoside triphosphate + Formate (R05046, EC 3.5.4.16). Catalysed by GTP cyclohydrolase IA: BOH66_15190.
Step 3: 2,5-Diaminopyrimidine nucleoside triphosphate <=> 2,5-Diamino-6-(5'-triphosphoryl-3',4'-trihydroxy-2'-oxopentyl)-amino-4-oxopyrimidine (R05048, EC 3.5.4.16). Catalysed by GTP cyclohydrolase IA: BOH66_15190.
Step 4: 2,5-Diamino-6-(5'-triphosphoryl-3',4'-trihydroxy-2'-oxopentyl)-amino-4-oxopyrimidine => 7,8-Dihydroneopterin 3'-triphosphate. 7,8-Dihydroneopterin 3'-triphosphate + H2O <=> 2,5-Diamino-6-(5'-triphosphoryl-3',4'-trihydroxy-2'-oxopentyl)-amino-4-oxopyrimidine (R04639, EC 3.5.4.16). Catalysed by GTP cyclohydrolase IA: BOH66_15190.
Step 5: 7,8-Dihydroneopterin 3'-triphosphate => Dihydroneopterin phosphate. Reaction R04638. No gene is listed for this step.
Step 6: Dihydroneopterin phosphate => 7,8-Dihydroneopterin. Reaction R04621. No gene is listed for this step.
Step 7: 7,8-Dihydroneopterin => 6-(Hydroxymethyl)-7,8-dihydropterin. 7,8-Dihydroneopterin <=> Glycolaldehyde + 6-(Hydroxymethyl)-7,8-dihydropterin (R03504, EC 4.1.2.25). Catalysed by 7,8-dihydroneopterin aldolase/epimerase/oxygenase: BOH66_15180.
Step 8: 6-(Hydroxymethyl)-7,8-dihydropterin => 6-Hydroxymethyl-7,8-dihydropterin diphosphate. ATP + 6-(Hydroxymethyl)-7,8-dihydropterin <=> AMP + 6-Hydroxymethyl-7,8-dihydropterin diphosphate (R03503, EC 2.7.6.3). Catalysed by 2-amino-4-hydroxy-6-hydroxymethyldihydropteridine diphosphokinase: BOH66_15175.
Step 9: From the product of step 7: 6-(Hydroxymethyl)-7,8-dihydropterin => Dihydropteroate. 6-(Hydroxymethyl)-7,8-dihydropterin + 4-Aminobenzoate <=> Dihydropteroate + H2O (R03066, EC 2.5.1.15). Catalysed by dihydropteroate synthase: BOH66_15185.
Step 10: From the product of step 8: 6-Hydroxymethyl-7,8-dihydropterin diphosphate => Dihydropteroate. 6-Hydroxymethyl-7,8-dihydropterin diphosphate + 4-Aminobenzoate <=> Diphosphate + Dihydropteroate (R03067, EC 2.5.1.15). Catalysed by dihydropteroate synthase: BOH66_15185.
Step 11: Dihydropteroate => Dihydrofolate. ATP + Dihydropteroate + L-Glutamate <=> ADP + Orthophosphate + Dihydrofolate (R02237, EC 6.3.2.12, 6.3.2.17). Catalysed by dihydrofolate synthase / folylpolyglutamate synthase: BOH66_09255.
Step 12: Dihydrofolate <=> Tetrahydrofolate. Tetrahydrofolate + NAD+ <=> Dihydrofolate + NADH + H+ (R00936, EC 1.5.1.3). Catalysed by dihydrofolate reductase: BOH66_11820. Alternatively: Tetrahydrofolate + NADP+ <=> Dihydrofolate + NADPH + H+ (R00939, EC 1.5.1.3). Catalysed by dihydrofolate reductase: BOH66_11820.

Reaction sequence 2 (genes listed for only part of it)
Step 1: GTP => (8S)-3',8-Cyclo-7,8-dihydroguanosine 5'-triphosphate. GTP + S-Adenosyl-L-methionine + Reduced acceptor <=> (8S)-3',8-Cyclo-7,8-dihydroguanosine 5'-triphosphate + 5'-Deoxyadenosine + L-Methionine + Acceptor (R09394, EC 4.1.99.22). Catalysed by GTP 3',8-cyclase: BOH66_04780.
Step 2: (8S)-3',8-Cyclo-7,8-dihydroguanosine 5'-triphosphate => Precursor Z. (8S)-3',8-Cyclo-7,8-dihydroguanosine 5'-triphosphate + H2O <=> Precursor Z + Diphosphate (R11372, EC 4.6.1.17). Catalysed by cyclic pyranopterin monophosphate synthase: BOH66_04735.
Step 3: Precursor Z => Molybdopterin. Precursor Z + 2 Thiocarboxy-[sulfur-carrier protein] <=> Molybdopterin + 2 Sulfur-carrier protein (R09395, EC 2.8.1.12). Catalysed by molybdopterin synthase catalytic subunit: BOH66_04715.
Step 4: Molybdopterin => Adenylated molybdopterin. Reaction R09726. No gene is listed for this step.
Step 5: Adenylated molybdopterin => Molybdoenzyme molybdenum cofactor. Adenylated molybdopterin + Molybdate <=> Molybdoenzyme molybdenum cofactor + AMP + H2O (R09735, EC 2.10.1.1). Catalysed by molybdopterin molybdotransferase: BOH66_04740.

Further reactions
- GTP => 2,5-Diamino-6-(5-phospho-D-ribosylamino)pyrimidin-4(3H)-one. GTP + 4 H2O <=> Formate + 2,5-Diamino-6-(5-phospho-D-ribosylamino)pyrimidin-4(3H)-one + 2 Orthophosphate (R00425, EC 3.5.4.25). Catalysed by 3,4-dihydroxy 2-butanone 4-phosphate synthase / GTP cyclohydrolase II: BOH66_13225.
- 7,8-Dihydroneopterin => 7,8-Dihydroxanthopterin. 7,8-Dihydroneopterin + Oxygen <=> 7,8-Dihydroxanthopterin + Formate + Glycolaldehyde (R11037, EC 1.13.11.81). Catalysed by 7,8-dihydroneopterin aldolase/epimerase/oxygenase: BOH66_15180.
- 7,8-Dihydroneopterin <=> 7,8-Dihydromonapterin (R11073, EC 5.1.99.8). Catalysed by 7,8-dihydroneopterin aldolase/epimerase/oxygenase: BOH66_15180.
- Dihydrofolate <=> Folate. Dihydrofolate + NAD+ <=> Folate + NADH + H+ (R02235, EC 1.5.1.3). Catalysed by dihydrofolate reductase: BOH66_11820.
- Folate => Tetrahydrofolate. Tetrahydrofolate + 2 NAD+ <=> Folate + 2 NADH + 2 H+ (R00937, EC 1.5.1.3). Catalysed by dihydrofolate reductase: BOH66_11820.
- Tetrahydrofolate <=> THF-L-glutamate. ATP + Tetrahydrofolate + L-Glutamate <=> ADP + Orthophosphate + THF-L-glutamate (R00942, EC 6.3.2.17). Catalysed by dihydrofolate synthase / folylpolyglutamate synthase: BOH66_09255.
- Folate => Tetrahydrofolate. Tetrahydrofolate + 2 NADP+ <=> Folate + 2 NADPH + 2 H+ (R00940, EC 1.5.1.3). Catalysed by dihydrofolate reductase: BOH66_11820.
- Dihydrofolate <=> Folate. Dihydrofolate + NADP+ <=> Folate + NADPH + H+ (R02236, EC 1.5.1.3). Catalysed by dihydrofolate reductase: BOH66_11820.
- 7,8-Dihydrobiopterin => Tetrahydrobiopterin. Tetrahydrobiopterin + NADP+ <=> 7,8-Dihydrobiopterin + NADPH + H+ (R11765, EC 1.5.1.3). Catalysed by dihydrofolate reductase: BOH66_11820.
- Molybdoenzyme molybdenum cofactor => Guanylyl molybdenum cofactor. Molybdoenzyme molybdenum cofactor + GTP <=> Guanylyl molybdenum cofactor + Diphosphate (R11581, EC 2.7.7.77). Catalysed by molybdenum cofactor guanylyltransferase: BOH66_04730.
- Chorismate => 4-Amino-4-deoxychorismate. Chorismate + L-Glutamine <=> 4-Amino-4-deoxychorismate + L-Glutamate (R01716, EC 2.6.1.85). Catalysed by para-aminobenzoate synthetase component II: BOH66_16430; para-aminobenzoate synthetase component I: BOH66_09355.
- 4-Amino-4-deoxychorismate => 4-Aminobenzoate. 4-Amino-4-deoxychorismate <=> 4-Aminobenzoate + Pyruvate (R05553, EC 4.1.3.38). Catalysed by 4-amino-4-deoxychorismate lyase: BOH66_05495.
- THF-polyglutamate <=> THF-polyglutamate. ATP + THF-polyglutamate(n) + L-Glutamate <=> ADP + Orthophosphate + THF-polyglutamate(n+1) (R04241, EC 6.3.2.17). Catalysed by dihydrofolate synthase / folylpolyglutamate synthase: BOH66_09255.

This pathway is Folate biosynthesis - Microbacterium aurum.
KEGG pathway maur00790
Class: Metabolism > Metabolism of cofactors and vitamins
